Pyridoxal 5'-phosphate biosynthesis in Clostridium cylindrosporum DSM 605

Class: Cofactor biosynthesis. Proteins placed by automatic annotation (unreviewed entries).

Member: pyridoxal 5'-phosphate synthase (glutamine hydrolyzing) (EC 4.3.3.6). Genes: pdxS (CLCY_8c01070, A0A0J8DBC3)
  aldehydo-D-ribose 5-phosphate + D-glyceraldehyde 3-phosphate + L-glutamine = pyridoxal 5'-phosphate + L-glutamate + phosphate + 3 H2O + H(+) [RHEA:31507]
Member: pyridoxal 5'-phosphate synthase (glutamine hydrolyzing) (EC 4.3.3.6); glutaminase (EC 3.5.1.2). Genes: pdxT (CLCY_8c01080, A0A0J8G708)
  aldehydo-D-ribose 5-phosphate + D-glyceraldehyde 3-phosphate + L-glutamine = pyridoxal 5'-phosphate + L-glutamate + phosphate + 3 H2O + H(+) [RHEA:31507]
  L-glutamine + H2O = L-glutamate + NH4(+) [RHEA:15889]
